EMBL GEMs Cellulophaga fucicola DSM 24786: Citric Acid Cycle
Organism: Cellulophaga fucicola DSM 24786
11 reactions and 12 genes.
The model file names no subsystems; reactions are grouped by the subsystem or pathway that their identifiers have in BiGG, VMH, KEGG or MetaCyc, so a group may be only a fragment of its pathway.

- CoA + S Succinyldihydrolipoamide -> Succinyl-CoA + Dihydrolipoamide in the cytosol. Oxoglutarate dehydrogenase (dihydrolipoamide S-succinyltransferase) (EC 2.3.1.61), encoded by WP_072303513.1 or WP_072304905.1.
- ATP + CoA + Succinate <-> ADP + Phosphate + Succinyl-CoA in the cytosol. Succinyl-CoA synthetase (ADP-forming) (EC 6.2.1.5), encoded by WP_072302269.1 and WP_072302726.1.
- Fumarate + H2O <-> L-Malate in the cytosol. Fumarase (EC 4.2.1.2), encoded by WP_072301956.1.
- L-Malate + NAD+ <-> H+ + NADH + Oxaloacetate in the cytosol. Malate dehydrogenase (EC 1.1.1.37), encoded by WP_072303045.1.
- Acetyl-CoA + H2O + Oxaloacetate -> Citrate + CoA + H+ in the cytosol. Citrate synthase (EC 2.3.3.3), encoded by WP_072303172.1.
- Citrate <-> Isocitrate in the cytosol. Aconitase (EC 4.2.1.3), encoded by WP_072304887.1.
- Isocitrate + NADP+ <-> 2-Oxoglutarate + CO2 + NADPH in the cytosol. Isocitrate dehydrogenase (NADP) (EC 1.1.1.42), encoded by WP_072302621.1.
- 2-Oxoglutarate + CoA + NAD+ -> CO2 + NADH + Succinyl-CoA in the cytosol. 2-Oxogluterate dehydrogenase (EC 2.3.1.61), encoded by WP_072302317.1 and WP_072303513.1 and WP_072303514.1.
- 2-Oxoglutarate + H+ -> CO2 + Succinic semialdehyde in the cytosol. 2 oxoglutarate decarboxylase (EC 4.1.1.71), encoded by WP_072303514.1.
- L-Malate + Ubiquinone-8 -> Oxaloacetate + Ubiquinol-8 in the cytosol. Malate dehydrogenase (ubiquinone 8 as acceptor), encoded by WP_072303866.1.
- L-Malate + Menaquinone 8 -> Menaquinol 8 + Oxaloacetate in the cytosol. Malate dehydrogenase (menaquinone 8 as acceptor), encoded by WP_072303866.1.